Purine salvage in Mucinivorans hirudinis

Genome GCA_000723505.1 (Bacteroidota); 2 of 5 orthologous groups present.

- XapA, Purine nucleoside phosphorylase (COG0005; EC 2.4.2.1): BN938_1551 (CDN31638.1, 267 aa)
- HptA, Hypoxanthine-guanine phosphoribosyltransferase (COG0634; EC 2.4.2.8): BN938_1643 (CDN31723.1, 199 aa)
Not found in this genome: DeoD (COG0813), Apt (COG0503), Hpt1 (COG2236)
